Protein homeostasis > protein quality control > ribosome-associated chaperone activities > co-chaperone (Jjj1)
Selaginella moellendorffii, MapMan bin assignment (PLAZA 5.0)

Identifier: 19.1.2.2
Parent bin: Protein homeostasis > protein quality control > ribosome-associated chaperone activities

Genes assigned to this bin (2):
- SMO367G0595
- SMO203G0173
